Organism: Azorhizobium caulinodans ORS 571, genome GCF_000010525.1 (Alphaproteobacteria); 20 of 24 orthologous groups of one pathway present.

- CysG, Uroporphyrinogen-III C-methyltransferase (COG0007; EC 2.1.1.107): AZC_RS01190 (WP_043878740.1, 499 aa)
  uroporphyrinogen III + 2 S-adenosyl-L-methionine = precorrin-2 + 2 S-adenosyl-L-homocysteine + H(+)
- CobF, Precorrin-2 methylase (COG2243; EC 2.1.1.130): AZC_RS20210 (WP_012172458.1, 244 aa)
  precorrin-2 + S-adenosyl-L-methionine = precorrin-3A + S-adenosyl-L-homocysteine + H(+)
- CobJ, Precorrin-3B methylase (COG1010; EC 2.1.1.131): AZC_RS20215 (WP_012172459.1, 250 aa)
  precorrin-3B + S-adenosyl-L-methionine = precorrin-4 + S-adenosyl-L-homocysteine + 3 H(+)
- CobM, Precorrin-4 methylase (COG2875; EC 2.1.1.133;EC 2.1.1.271): AZC_RS20240 (WP_012172464.1, 253 aa)
  precorrin-4 + S-adenosyl-L-methionine = precorrin-5 + S-adenosyl-L-homocysteine; Co-precorrin-4 + S-adenosyl-L-methionine = Co-precorrin-5A + S-adenosyl-L-homocysteine + H(+)
- CobK, Precorrin-6x reductase (COG2099; EC 1.3.1.54): AZC_RS20225 (WP_012172461.1, 262 aa)
  precorrin-6B + NADP(+) = precorrin-6A + NADPH + 2 H(+)
- CobL, Precorrin-6B methylase 1 (COG2241; EC 2.1.1.132): AZC_RS20230 (WP_012172462.1, 413 aa)
  precorrin-6B + 2 S-adenosyl-L-methionine = precorrin-8X + 2 S-adenosyl-L-homocysteine + CO2 + 3 H(+)
- CobL, Precorrin-6B methylase 2 (COG2242; EC 2.1.1.132): AZC_RS20230 (WP_012172462.1, 413 aa)
  precorrin-6B + 2 S-adenosyl-L-methionine = precorrin-8X + 2 S-adenosyl-L-homocysteine + CO2 + 3 H(+)
- CobH, Precorrin-8X methylmutase CbiC/CobH (COG2082; EC 5.4.99.61): AZC_RS20205 (WP_012172457.1, 212 aa)
  precorrin-8X + 3 H(+) = hydrogenobyrinate
- CobB, Cobyrinic acid a,c-diamide synthase (COG1797; EC 6.3.5.9;EC6.3.5.11): AZC_RS20250 (WP_012172466.1, 438 aa)
  hydrogenobyrinate + 2 L-glutamine + 2 ATP + 2 H2O = hydrogenobyrinate a,c-diamide + 2 L-glutamate + 2 ADP + 2 phosphate + 2 H(+); cob(II)yrinate + 2 L-glutamine + 2 ATP + 2 H2O = cob(II)yrinate a,c diamide + 2 L-glutamate + 2 ADP + 2 phosphate + 2 H(+)
- CobN, Cobalamin biosynthesis protein CobN, Mg-chelatase (COG1429; EC 6.6.1.2): AZC_RS20195 (WP_012172455.1, 1247 aa)
  hydrogenobyrinate a,c-diamide + Co(2+) + ATP + H2O = cob(II)yrinate a,c diamide + ADP + phosphate + 5 H(+)
- CobT2, Cobalamin biosynthesis cobaltochelatase CobT subunit (COG4547; EC 6.6.1.2): AZC_RS18955 (WP_012172203.1, 630 aa)
  hydrogenobyrinate a,c-diamide + Co(2+) + ATP + H2O = cob(II)yrinate a,c diamide + ADP + phosphate + 5 H(+)
- BtuR, ATP:corrinoid adenosyltransferase (COG2109; EC 2.5.1.17): AZC_RS11675 (WP_012170784.1, 206 aa)
  (1) 2 cob(II)alamin + reduced [electron-transfer flavoprotein] + 2 ATP = 2 adenosylcob(III)alamin + 2 triphosphate + oxidized [electron-transfer flavoprotein] + 3 H(+). (2) 2 cob(II)yrinate a,c diamide + reduced [electron-transfer flavoprotein] + 2 ATP = 2 adenosylcob(III)yrinate a,c-diamide + 2 triphosphate + oxidized [electron-transfer flavoprotein] + 3 H(+)
- PduO, Cob(II)alamin adenosyltransferase (COG2096; EC 2.5.1.17): AZC_RS00290 (WP_012168589.1, 194 aa)
  (1) 2 cob(II)alamin + reduced [electron-transfer flavoprotein] + 2 ATP = 2 adenosylcob(III)alamin + 2 triphosphate + oxidized [electron-transfer flavoprotein] + 3 H(+). (2) 2 cob(II)yrinate a,c diamide + reduced [electron-transfer flavoprotein] + 2 ATP = 2 adenosylcob(III)yrinate a,c-diamide + 2 triphosphate + oxidized [electron-transfer flavoprotein] + 3 H(+)
- CobQ, Cobyric acid synthase (COG1492; EC 6.3.5.10): AZC_RS11680 (WP_012170785.1, 485 aa)
  adenosylcob(III)yrinate a,c-diamide + 4 L-glutamine + 4 ATP + 4 H2O = adenosylcob(III)yrate + 4 L-glutamate + 4 ADP + 4 phosphate + 4 H(+)
- CbiB, Cobalamin biosynthesis protein CobD/CbiB (COG1270; EC 6.3.1.10): AZC_RS11685 (WP_012170786.1, 324 aa)
  (1) (R)-1-aminopropan-2-yl phosphate + adenosylcob(III)yrate + ATP = adenosylcob(III)inamide phosphate + ADP + phosphate + H(+). (2) (R)-1-aminopropan-2-ol + adenosylcob(III)yrate + ATP = adenosylcob(III)inamide + ADP + phosphate + H(+)
- CobU, Adenosyl cobinamide kinase/adenosyl cobinamide phosphate guanylyltransferase (COG2087; EC 2.7.7.62;EC 2.7.1.156): AZC_RS11670 (WP_043879259.1, 170 aa)
  adenosylcob(III)inamide phosphate + GTP + H(+) = adenosylcob(III)inamide-GDP + diphosphate; (1) adenosylcob(III)inamide + GTP = adenosylcob(III)inamide phosphate + GDP + H(+). (2) adenosylcob(III)inamide + ATP = adenosylcob(III)inamide phosphate + ADP + H(+)
- CobS, Cobalamin synthase CobS (adenosylcobinamide-GDP ribazoletransferase) (COG0368; EC 2.7.8.26): AZC_RS14970 (WP_012171420.1, 264 aa)
  (1) alpha-ribazole + adenosylcob(III)inamide-GDP = adenosylcob(III)alamin + GMP + H(+). (2) alpha-ribazole 5'-phosphate + adenosylcob(III)inamide-GDP = adenosylcob(III)alamin 5'-phosphate + GMP + H(+)
- CbiG, Cobalt-precorrin 5A hydrolase (COG2073; EC 3.7.1.12): AZC_RS20235 (WP_012172463.1, 128 aa)
  Co-precorrin-5A + H2O = Co-precorrin-5B + acetaldehyde + H(+)
- CbiD, Cobalt-precorrin-5B methyltransferase (COG1903; EC 2.1.1.195): AZC_RS20245 (WP_081434153.1, 379 aa)
  Co-precorrin-5B + S-adenosyl-L-methionine = Co-precorrin-6A + S-adenosyl-L-homocysteine
- CobT, NaMN:DMB phosphoribosyltransferase (COG2038; EC 2.4.2.21): AZC_RS20055 (WP_043879635.1, 342 aa)
  5,6-dimethylbenzimidazole + nicotinate beta-D-ribonucleotide = alpha-ribazole 5'-phosphate + nicotinate + H(+)
Not found in this genome: CobY (COG2266), CbiK (COG4822), SirB (COG2138), CbiZ (COG1865)

Pathway or system: Cobalamine/B12 biosynthesis.
